Organism: Clostridium perfringens ATCC 13124, genome GCF_000013285.1 (Clostridia); 9 of 11 orthologous groups of one pathway present.

- ThiC, 4-amino-2-methyl-5-hydroxymethylpyrimidine (HMP) synthase ThiC (COG0422; EC 4.1.99.17): CPF_RS03340 (WP_003456962.1, 436 aa)
  5-amino-1-(5-phospho-beta-D-ribosyl)imidazole + S-adenosyl-L-methionine = 4-amino-2-methyl-5-(phosphooxymethyl)pyrimidine + CO + 5'-deoxyadenosine + formate + L-methionine + 3 H(+)
- ThiD, Hydroxymethylpyrimidine/phosphomethylpyrimidine kinase (COG0351; EC 2.7.1.49;EC 2.7.4.7): CPF_RS07515 (WP_011590758.1, 264 aa)
  4-amino-5-hydroxymethyl-2-methylpyrimidine + ATP = 4-amino-2-methyl-5-(phosphooxymethyl)pyrimidine + ADP + H(+); 4-amino-2-methyl-5-(phosphooxymethyl)pyrimidine + ATP = 4-amino-2-methyl-5-(diphosphooxymethyl)pyrimidine + ADP
- ThiS, Sulfur carrier protein ThiS (COG2104): CPF_RS09015 (WP_003449779.1, 64 aa)
- ThiE, Thiamine monophosphate synthase (COG0352; EC 2.5.1.3): CPF_RS07505 (WP_003460600.1, 207 aa), CPF_RS08995 (WP_011590907.1, 193 aa)
  (1) 2-[(2R,5Z)-2-carboxy-4-methylthiazol-5(2H)-ylidene]ethyl phosphate + 4-amino-2-methyl-5-(diphosphooxymethyl)pyrimidine + 2 H(+) = thiamine phosphate + CO2 + diphosphate. (2) 2-(2-carboxy-4-methylthiazol-5-yl)ethyl phosphate + 4-amino-2-methyl-5-(diphosphooxymethyl)pyrimidine + 2 H(+) = thiamine phosphate + CO2 + diphosphate. (3) 4-methyl-5-(2-phosphooxyethyl)-thiazole + 4-amino-2-methyl-5-(diphosphooxymethyl)pyrimidine + H(+) = thiamine phosphate + diphosphate
- ThiI, Adenylyl- and sulfurtransferase ThiI (COG0301; EC 2.8.1.4): CPF_RS08090 (WP_004459380.1, 385 aa)
  [ThiI sulfur-carrier protein]-S-sulfanyl-L-cysteine + a uridine in tRNA + 2 reduced [2Fe-2S]-[ferredoxin] + ATP + H(+) = [ThiI sulfur-carrier protein]-L-cysteine + a 4-thiouridine in tRNA + 2 oxidized [2Fe-2S]-[ferredoxin] + AMP + diphosphate
- ThiG, Thiazole synthase ThiGH, ThiG subunit (COG2022; EC 2.8.1.10): CPF_RS09005 (WP_011590908.1, 254 aa)
  [ThiS sulfur-carrier protein]-C-terminal-Gly-aminoethanethioate + 2-iminoacetate + 1-deoxy-D-xylulose 5-phosphate = [ThiS sulfur-carrier protein]-C-terminal Gly-Gly + 2-[(2R,5Z)-2-carboxy-4-methylthiazol-5(2H)-ylidene]ethyl phosphate + 2 H2O + H(+)
- ThiH, 2-iminoacetate synthase ThiH (COG1060; EC 4.1.99.19): CPF_RS00570 (WP_011590060.1, 473 aa), CPF_RS09000 (WP_003468043.1, 367 aa)
  L-tyrosine + S-adenosyl-L-methionine + NADPH = 2-iminoacetate + 4-methylphenol + 5'-deoxyadenosine + L-methionine + NADP(+)
- ThiM, Hydroxyethylthiazole kinase (COG2145; EC 2.7.1.50): CPF_RS07510 (WP_003460606.1, 265 aa)
  5-(2-hydroxyethyl)-4-methylthiazole + ATP = 4-methyl-5-(2-phosphooxyethyl)-thiazole + ADP + H(+)
- ThiN, Thiamine pyrophosphokinase (COG1564; EC 2.7.6.2): CPF_RS09665 (WP_003449435.1, 209 aa)
  thiamine + ATP = thiamine diphosphate + AMP + H(+)
Not found in this genome: ThiL (COG0611), ThiR (COG1992)

Pathway or system: Thiamine biosynthesis.
